Pathway: Two-component system - Dickeya parazeae
KEGG pathway ddc02020
Organism: Dickeya parazeae (Prokaryotes > Bacteria > Enterobacteria > Dickeya)
Projected from a reference pathway through KEGG orthologs, so not all of it need apply to this organism.
Class: Environmental Information Processing > Signal transduction

Two-component signal transduction systems enable bacteria to sense, respond, and adapt to changes in their environment or in their intracellular state. Each two-component system consists of a sensor protein-histidine kinase (HK) and a response regulator (RR). In the prototypical two-component pathway, the sensor HK phosphorylates its own conserved His residue in response to a signal(s) in the environment. Subsequently, the phosphoryl group of HK is transferred onto a specific Asp residue on the RR. The activated RR can then effect changes in cellular physiology, often by regulating gene expression. Two-component pathways thus often enable cells to sense and respond to stimuli by inducing changes in transcription.

Interactions and regulation (reference wiring, genes placed by orthology)
- Key: -> activation, -| inhibition, => induced expression, =| repressed expression, --- binding, -+- dissociation, ..> indirect effect, -/- lost interaction, ... state change.
- Orthophosphate is linked to Dd586_0991 [phoR] (relation type not given)
- Dd586_0991 [phoR] -> Dd586_0990 [phoB] (phosphorylation)
- Dd586_0990 [phoB] => Dd586_3951 [ALP]
- Nitrate/Nitrite is linked to Dd586_1814 [narX] (relation type not given)
- Dd586_1814 [narX] -> Dd586_1813 [narL] (phosphorylation)
- Dd586_1813 [narL] =| Dd586_3677 [frdA]; Dd586_3678 [frdB]; Dd586_3679 [frdC]; Dd586_3680 [frdD]
- Dd586_1813 [narL] => Dd586_1818 [narG]; Dd586_1819 [narH]; Dd586_1820 [narJ]; Dd586_1821 [narI]; Dd586_2558 [fdnG]; Dd586_2557 [fdnH]; Dd586_2556 [fdnI]
- Magnesium cation is linked to Dd586_1927 [phoQ] (relation type not given)
- Dd586_1927 [phoQ] -> Dd586_1928 [phoP] (phosphorylation)
- Dd586_1928 [phoP] => Dd586_0357 [pagC]
- Polymyxin B is linked to Dd586_1927 [phoQ] (relation type not given)
- Potassium cation is linked to Dd586_3815 [envZ] (relation type not given)
- Dd586_3815 [envZ] -> Dd586_3816 [ompR] (phosphorylation)
- Dd586_3816 [ompR] => Dd586_1628 [ompF]/Dd586_1629 [ompF]/Dd586_1630 [ompF]
- D-Glucose 6-phosphate is linked to Dd586_0564 [uhpC] (relation type not given)
- Dd586_0564 [uhpC] -> Dd586_0563 [uhpB]
- Dd586_0563 [uhpB] -> Dd586_0562 [uhpA] (phosphorylation)
- Dd586_0562 [uhpA] => Dd586_0565 [uhpT]
- Dd586_1753 [rstB] -> Dd586_1754 [rstA] (phosphorylation)
- Dd586_4002 [cpxA] -> Dd586_4001 [cpxR] (phosphorylation)
- Dd586_4001 [cpxR] => Dd586_3127 [degP]; Dd586_0550 [mzrA]
- Dd586_0550 [mzrA] -> Dd586_3815 [envZ]
- D-Glucose is linked to the complex of Dd586_1082 [rcsC] + Dd586_3299 [rcsF] (relation type not given)
- the complex of Dd586_1082 [rcsC] + Dd586_3299 [rcsF] -> Dd586_1084 [rcsD] (phosphorylation)
- Dd586_1084 [rcsD] -> Dd586_1083 [rcsB] (phosphorylation)
- Dd586_3183 [csrA] => Dd586_3330 [barA]
- Dd586_3330 [barA] -> Dd586_1482 [uvrY] (phosphorylation)
- Fe3+ is linked to Dd586_3750 [basS] (relation type not given)
- Dd586_3750 [basS] -> Dd586_3749 [basR] (phosphorylation)
- Dd586_3749 [basR] => Dd586_4196 [arnB]
- Copper is linked to Dd586_0225 [cusS]/Dd586_2642 [cusS] (relation type not given)
- Dd586_0225 [cusS]/Dd586_2642 [cusS] -> Dd586_0224 [cusR]/Dd586_2641 [cusR] (phosphorylation)
- Dd586_0224 [cusR]/Dd586_2641 [cusR] => Dd586_1210 [cusC]; Dd586_1211 [cusF]; Dd586_1209 [cusB]; Dd586_1208 [cusA]
- Dd586_3006 [baeS] -> Dd586_3007 [baeR] (phosphorylation)
- Dd586_3007 [baeR] => Dd586_3005 [mdtD]
- Dd586_3007 [baeR] =| Dd586_3002 [mdtA]; Dd586_3003 [mdtB]; Dd586_3004 [mdtC]
- Potassium cation -> Dd586_1171 [kdpD]
- Dd586_1171 [kdpD] -> Dd586_1170 [kdpE] (phosphorylation)
- Dd586_1170 [kdpE] => Dd586_1174 [kdpA]; Dd586_1173 [kdpB]; Dd586_1172 [kdpC]
- Ubiquinone/Menaquinone/2-Demethylmenaquinone -| Dd586_0311 [arcB]
- Dd586_0311 [arcB] -> Dd586_3605 [arcA] (phosphorylation)
- Dd586_2776 [tctE] -> Dd586_2777 [tctD] (phosphorylation)
- Dd586_2777 [tctD] => Dd586_2780 [tctA]; Dd586_2779 [tctB]; Dd586_2778 [tctC]
- Dd586_0927 [glnD] -> Dd586_3088 [glnB]
- Dd586_3088 [glnB] -> Dd586_4126 [glnL]
- Dd586_4126 [glnL] -> Dd586_4127 [glnG] (phosphorylation)
- Dd586_4127 [glnG] => Dd586_4124 [glnA]
- Nitrogen is linked to Dd586_4126 [glnL] (relation type not given)
- Dd586_3091 [glrK] -> the complex of Dd586_3089 [glrR] + Dd586_0285 [rpoN] (phosphorylation)
- the complex of Dd586_1502 [cheA] + Dd586_1741 [aer] group (Dd586_1741 [aer], Dd586_1767 [aer], Dd586_3338 [aer], Dd586_0953 [mcp], Dd586_0383 [tsr], Dd586_1504 [tsr], Dd586_1769 [tsr], Dd586_2134 [tsr], Dd586_3351 [tsr], Dd586_3386 [tsr], Dd586_3664 [tsr], Dd586_0064 [tar], Dd586_1738 [tar], Dd586_1803 [tar], Dd586_1874 [tar], Dd586_1875 [tar], Dd586_2035 [tar], Dd586_2267 [tar], Dd586_3372 [tar], Dd586_0497 [trg], Dd586_1494 [trg], Dd586_3613 [trg], Dd586_0356 [mcp], Dd586_0461 [mcp], Dd586_0985 [mcp], Dd586_1070 [mcp], Dd586_1164 [mcp], Dd586_1563 [mcp], Dd586_2341 [mcp], Dd586_2342 [mcp], Dd586_2343 [mcp], Dd586_2344 [mcp], Dd586_2692 [mcp], Dd586_2963 [mcp], Dd586_3380 [mcp], Dd586_3447 [mcp], Dd586_3501 [mcp], Dd586_3663 [mcp], Dd586_4022 [mcp], Dd586_4023 [mcp], Dd586_4024 [mcp], Dd586_4025 [mcp], Dd586_4089 [mcp]) + Dd586_1503 [cheW] -> Dd586_1507 [cheY]; Dd586_1506 [cheB]; Dd586_2525 [cheV] (phosphorylation)
- Dd586_1506 [cheB] -| Dd586_1741 [aer] group (demethylation)
- Dd586_1505 [cheR] -> Dd586_1741 [aer] group (methylation)
- Citrate is linked to Dd586_2265 [dpiB]/Dd586_2952 [dpiB] (relation type not given)
- Dd586_2265 [dpiB]/Dd586_2952 [dpiB] -> Dd586_2266 [dpiA]/Dd586_2953 [dpiA] (phosphorylation)
- Dd586_2266 [dpiA]/Dd586_2953 [dpiA] => Dd586_2262 [citC]/Dd586_2564 [citC]; Dd586_2261 [citD]/Dd586_2563 [citD]; Dd586_2260 [citE]/Dd586_2562 [citE]; Dd586_2259 [citF]/Dd586_2561 [citF]; Dd586_2258 [citX]/Dd586_2560 [citX]; Dd586_2257 [citG]
- Fumarate is linked to Dd586_4073 [dcuS] (relation type not given)
- Dd586_4073 [dcuS] -> Dd586_4072 [dcuR] (phosphorylation)
- Dd586_4072 [dcuR] => Dd586_2608 [dcuB]
- Pyruvate -> Dd586_3208 [btsS]/Dd586_3842 [btsS]
- Dd586_3208 [btsS]/Dd586_3842 [btsS] -> Dd586_3207 [btsR] (phosphorylation)
- Dd586_3207 [btsR] => Dd586_3206 [btsT]
- Pyruvate -> Dd586_2385 [pyrS]
- Dd586_2385 [pyrS] -> Dd586_2384 [pyrR] (phosphorylation)
- Dd586_2384 [pyrR] => Dd586_2383 [oxlT]
- Dd586_1513 [flgM] -| Dd586_1551 [fliA]

Genes
- Dd586_0991: PAS/PAC sensor signal transduction histidine kinase [K07636; EC 2.7.13.3]
- Dd586_0990: two component transcriptional regulator, winged helix family [K07657]
- Dd586_3951: Alkaline phosphatase [K01077; EC 3.1.3.1]
- Dd586_0992: phosphate binding protein [K02040]
- Dd586_4183: phosphate ABC transporter, periplasmic phosphate-binding protein [K02040]
- Dd586_1927: integral membrane sensor signal transduction histidine kinase [K07637; EC 2.7.13.3]
- Dd586_1928: two component transcriptional regulator, winged helix family [K07660]
- Dd586_0357: virulence-related outer membrane protein [K07804]
- Dd586_3815: integral membrane sensor signal transduction histidine kinase [K07638; EC 2.7.13.3]
- Dd586_3816: two component transcriptional regulator, winged helix family [K07659]
- Dd586_1628: porin Gram-negative type [K09476]
- Dd586_1629: porin Gram-negative type [K09476]
- Dd586_1630: porin Gram-negative type [K09476]
- Dd586_4002: integral membrane sensor signal transduction histidine kinase [K07640; EC 2.7.13.3]
- Dd586_4001: two component transcriptional regulator, winged helix family [K07662]
- Dd586_0550: conserved hypothetical protein [K25864]
- Dd586_1753: integral membrane sensor signal transduction histidine kinase [K07639; EC 2.7.13.3]
- Dd586_1754: two component transcriptional regulator, winged helix family [K07661]
- Dd586_3127: protease Do [K04771; EC 3.4.21.107]
- Dd586_3006: integral membrane sensor signal transduction histidine kinase [K07642; EC 2.7.13.3]
- Dd586_3007: two component transcriptional regulator, winged helix family [K07664]
- Dd586_3002: efflux transporter, RND family, MFP subunit [K07799]
- Dd586_3003: acriflavin resistance protein [K07788]
- Dd586_3004: acriflavin resistance protein [K07789]
- Dd586_3005: major facilitator superfamily MFS_1 [K18326]
- Dd586_3750: integral membrane sensor signal transduction histidine kinase [K07643; EC 2.7.13.3]
- Dd586_3749: two component transcriptional regulator, winged helix family [K07771]
- Dd586_4196: DegT/DnrJ/EryC1/StrS aminotransferase [K07806; EC 2.6.1.87]
- Dd586_0225: multi-sensor signal transduction histidine kinase [K07644; EC 2.7.13.3]
- Dd586_2642: multi-sensor signal transduction histidine kinase [K07644; EC 2.7.13.3]
- Dd586_0224: two component transcriptional regulator, winged helix family [K07665]
- Dd586_2641: two component transcriptional regulator, winged helix family [K07665]
- Dd586_1210: outer membrane efflux protein [K07796]
- Dd586_1211: conserved hypothetical protein [K07810]
- Dd586_1209: efflux transporter, RND family, MFP subunit [K07798]
- Dd586_1208: heavy metal efflux pump, CzcA family [K07787]
- Dd586_1498: flagellar transcriptional activator [K02403]
- Dd586_1499: flagellar transcriptional activator FlhC [K02402]
- Dd586_1544: flagellin domain protein [K02406]
- Dd586_1551: RNA polymerase, sigma 28 subunit, FliA/WhiG subfamily [K02405]
- Dd586_1500: flagellar motor protein MotA [K02556]
- Dd586_1171: Osmosensitive K channel His kinase sensor [K07646; EC 2.7.13.3]
- Dd586_1170: two component transcriptional regulator, winged helix family [K07667]
- Dd586_1174: potassium-transporting ATPase, A subunit [K01546]
- Dd586_1173: K+-transporting ATPase, B subunit [K01547; EC 7.2.2.6]
- Dd586_1172: potassium-transporting ATPase, C subunit [K01548]
- Dd586_0311: multi-sensor hybrid histidine kinase [K07648; EC 2.7.13.3]
- Dd586_3605: two component transcriptional regulator, winged helix family [K07773]
- Dd586_2776: integral membrane sensor signal transduction histidine kinase [K07649; EC 2.7.13.3]
- Dd586_2777: two component transcriptional regulator, winged helix family [K07774]
- Dd586_2780: protein of unknown function DUF112 transmembrane [K07793]
- Dd586_2779: tricarboxylic transport [K07794]
- Dd586_2778: conserved hypothetical protein [K07795]
- Dd586_0001: chromosomal replication initiator protein DnaA [K02313]
- Dd586_0104: AMP-dependent synthetase and ligase [K03367; EC 6.1.1.13]
- Dd586_0105: AMP-dependent synthetase and ligase [K03367; EC 6.1.1.13]
- Dd586_3221: AMP-dependent synthetase and ligase [K03367; EC 6.1.1.13]
- Dd586_3222: membrane bound O-acyl transferase MBOAT family protein [K03739]
- Dd586_3220: acyl carrier protein [K14188; EC 6.1.1.13]
- Dd586_3224: poly(glycerophosphate chain) D-alanine transfer protein [K03740]
- Dd586_2265: signal transduction histidine kinase regulating citrate/malate metabolism [K07700; EC 2.7.13.3]
- Dd586_2952: signal transduction histidine kinase regulating citrate/malate metabolism [K07700; EC 2.7.13.3]
- Dd586_2266: response regulator receiver and unknown domain protein [K07702]
- Dd586_2953: response regulator receiver and unknown domain protein [K07702]
- Dd586_2262: citrate lyase ligase [K01910; EC 6.2.1.22]
- Dd586_2564: citrate lyase ligase [K01910; EC 6.2.1.22]
- Dd586_2261: citrate lyase acyl carrier protein [K01646]
- Dd586_2563: citrate lyase acyl carrier protein [K01646]
- Dd586_2260: citrate lyase, beta subunit [K01644; EC 4.1.3.34]
- Dd586_2562: citrate lyase, beta subunit [K01644; EC 4.1.3.34]
- Dd586_2259: citrate lyase, alpha subunit [K01643; EC 2.8.3.10]
- Dd586_2561: citrate lyase, alpha subunit [K01643; EC 2.8.3.10]
- Dd586_2258: holo-ACP synthase CitX [K05964; EC 2.7.7.61]
- Dd586_2560: holo-ACP synthase CitX [K05964; EC 2.7.7.61]
- Dd586_2257: triphosphoribosyl-dephospho-CoA synthase CitG [K05966; EC 2.4.2.52]
- Dd586_4073: signal transduction histidine kinase regulating citrate/malate metabolism [K07701; EC 2.7.13.3]
- Dd586_4072: response regulator receiver and unknown domain protein [K07703]
- Dd586_2608: anaerobic c4-dicarboxylate antiporter, Dcu family [K07792]
- Dd586_2497: Malate dehydrogenase (oxaloacetate-decarboxylating) [K00027; EC 1.1.1.38]
- Dd586_4071: Citrate carrier protein [K11616]
- Dd586_3208: signal transduction histidine kinase, LytS [K27882; EC 2.7.13.3]
- Dd586_3842: signal transduction histidine kinase, LytS [K27882; EC 2.7.13.3]
- Dd586_3207: two component transcriptional regulator, LytTR family [K27883]
- Dd586_3206: carbon starvation protein CstA [K23676]
- Dd586_2385: signal transduction histidine kinase, LytS [K27884; EC 2.7.13.3]
- Dd586_2384: two component transcriptional regulator, LytTR family [K27885]
- Dd586_2383: major facilitator superfamily MFS_1 [K08177]
- Dd586_1814: integral membrane sensor signal transduction histidine kinase [K07673; EC 2.7.13.3]
- Dd586_1813: two component transcriptional regulator, LuxR family [K07684]
- Dd586_1818: nitrate reductase, alpha subunit [K00370; EC 1.7.5.1, 1.7.99.-]
- Dd586_1819: nitrate reductase, beta subunit [K00371; EC 1.7.5.1, 1.7.99.-]
- Dd586_1821: respiratory nitrate reductase, gamma subunit [K00374; EC 1.7.5.1, 1.7.99.-]
- Dd586_1820: nitrate reductase molybdenum cofactor assembly chaperone [K00373]
- Dd586_2558: formate dehydrogenase, alpha subunit [K08348; EC 1.17.5.3]
- Dd586_2557: formate dehydrogenase, beta subunit [K08349]
- Dd586_2556: formate dehydrogenase, gamma subunit [K08350]
- Dd586_3677: fumarate reductase, flavoprotein subunit [K00244; EC 1.3.5.1]
- Dd586_3678: succinate dehydrogenase and fumarate reductase iron-sulfur protein [K00245; EC 1.3.5.1]
- Dd586_3679: fumarate reductase subunit C [K00246]
- Dd586_3680: fumarate reductase D subunit [K00247]
- Dd586_0564: phosphoglycerate transporter [K07783]
- Dd586_0563: integral membrane sensor signal transduction histidine kinase [K07675; EC 2.7.13.3]
- Dd586_0562: two component transcriptional regulator, LuxR family [K07686]
- Dd586_0565: phosphoglycerate transporter [K07784]
- Dd586_3299: outer membrane lipoprotein [K06080]
- Dd586_1082: integral membrane sensor hybrid histidine kinase [K07677; EC 2.7.13.3]
- Dd586_1084: multi-sensor signal transduction histidine kinase [K07676; EC 2.7.13.3]
- Dd586_1083: two component transcriptional regulator, LuxR family [K07687]
- Dd586_3330: multi-sensor hybrid histidine kinase [K07678; EC 2.7.13.3]
- Dd586_1482: two component transcriptional regulator, LuxR family [K07689]
- Dd586_3183: carbon storage regulator, CsrA [K03563]
- Dd586_0927: UTP-GlnB uridylyltransferase, GlnD [K00990; EC 2.7.7.59]
- Dd586_3088: nitrogen regulatory protein P-II [K04751]
- Dd586_4126: signal transduction histidine kinase, nitrogen specific, NtrB [K07708; EC 2.7.13.3]
- Dd586_4127: two component, sigma54 specific, transcriptional regulator, Fis family [K07712]
- Dd586_4124: glutamine synthetase, type I [K01915; EC 6.3.1.2]
- Dd586_4056: sodium:dicarboxylate symporter [K11103]
- Dd586_0285: RNA polymerase, sigma 54 subunit, RpoN [K03092]
- Dd586_3091: integral membrane sensor signal transduction histidine kinase [K07711; EC 2.7.13.3]
- Dd586_3089: putative two component, sigma54 specific, transcriptional regulator, Fis family [K07715]
- Dd586_2733: hydrogenase (NiFe) small subunit HydA [K06282; EC 1.12.99.6]
- Dd586_2730: nickel-dependent hydrogenase large subunit [K06281; EC 1.12.99.6]
- Dd586_1505: MCP methyltransferase, CheR-type [K00575; EC 2.1.1.80]
- Dd586_0356: methyl-accepting chemotaxis sensory transducer [K03406]
- Dd586_0461: methyl-accepting chemotaxis sensory transducer [K03406]
- Dd586_0953: methyl-accepting chemotaxis sensory transducer [K03406, K05874]
- Dd586_0985: methyl-accepting chemotaxis sensory transducer with Cache sensor [K03406]
- Dd586_1070: methyl-accepting chemotaxis sensory transducer with Cache sensor [K03406]
- Dd586_1164: methyl-accepting chemotaxis sensory transducer [K03406]
- Dd586_1563: methyl-accepting chemotaxis sensory transducer [K03406]
- Dd586_2341: methyl-accepting chemotaxis sensory transducer [K03406]
- Dd586_2342: methyl-accepting chemotaxis sensory transducer [K03406]
- Dd586_2343: methyl-accepting chemotaxis sensory transducer [K03406]
- Dd586_2344: methyl-accepting chemotaxis sensory transducer [K03406]
- Dd586_2692: methyl-accepting chemotaxis sensory transducer [K03406]
- Dd586_2963: methyl-accepting chemotaxis sensory transducer [K03406]
- Dd586_3380: methyl-accepting chemotaxis sensory transducer [K03406]
- Dd586_3447: methyl-accepting chemotaxis sensory transducer [K03406]
- Dd586_3501: methyl-accepting chemotaxis sensory transducer [K03406]
- Dd586_3663: methyl-accepting chemotaxis sensory transducer [K03406]
- Dd586_4022: methyl-accepting chemotaxis sensory transducer [K03406]
- Dd586_4023: methyl-accepting chemotaxis sensory transducer [K03406]
- Dd586_4024: methyl-accepting chemotaxis sensory transducer [K03406]
- Dd586_4025: methyl-accepting chemotaxis sensory transducer [K03406]
- Dd586_4089: methyl-accepting chemotaxis sensory transducer with Cache sensor [K03406]
- Dd586_0383: methyl-accepting chemotaxis sensory transducer [K05874]
- Dd586_1504: methyl-accepting chemotaxis sensory transducer [K05874]
- Dd586_1769: methyl-accepting chemotaxis sensory transducer [K05874]
- Dd586_2134: methyl-accepting chemotaxis sensory transducer [K05874]
- Dd586_3351: methyl-accepting chemotaxis sensory transducer [K05874]
- Dd586_3386: methyl-accepting chemotaxis sensory transducer [K05874]
- Dd586_3664: methyl-accepting chemotaxis sensory transducer [K05874]
- Dd586_0064: methyl-accepting chemotaxis sensory transducer [K05875]
- Dd586_1738: methyl-accepting chemotaxis sensory transducer [K05875]
- Dd586_1803: methyl-accepting chemotaxis sensory transducer [K05875]
- Dd586_1874: methyl-accepting chemotaxis sensory transducer [K05875]
- Dd586_1875: methyl-accepting chemotaxis sensory transducer [K05875]
- Dd586_2035: methyl-accepting chemotaxis sensory transducer [K05875]
- Dd586_2267: methyl-accepting chemotaxis sensory transducer [K05875]
- Dd586_3372: methyl-accepting chemotaxis sensory transducer [K05875]
- Dd586_0497: methyl-accepting chemotaxis sensory transducer [K05876]
- Dd586_1494: methyl-accepting chemotaxis sensory transducer [K05876]
- Dd586_3613: methyl-accepting chemotaxis sensory transducer [K05876]
- Dd586_1741: methyl-accepting chemotaxis sensory transducer with Pas/Pac sensor [K03776]
- Dd586_1767: methyl-accepting chemotaxis sensory transducer with Pas/Pac sensor [K03776]
- Dd586_3338: methyl-accepting chemotaxis sensory transducer with Pas/Pac sensor [K03776]
- Dd586_1503: CheW protein [K03408]
- Dd586_1502: CheA signal transduction histidine kinase [K03407; EC 2.7.13.3]
- Dd586_1507: response regulator receiver protein [K03413]
- Dd586_1506: response regulator receiver modulated CheB methylesterase [K03412; EC 3.1.1.61, 3.5.1.44]
- Dd586_2525: response regulator receiver modulated CheW protein [K03415]
- Dd586_1145: ABC transporter related protein [K10004; EC 7.4.2.1]
- Dd586_1146: polar amino acid ABC transporter, inner membrane subunit [K10002]
- Dd586_1147: polar amino acid ABC transporter, inner membrane subunit [K10003]
- Dd586_1148: extracellular solute-binding protein family 3 [K10001]
- Dd586_3766: transcriptional regulator, Crp/Fnr family [K10914]
- Dd586_1192: cytochrome bd ubiquinol oxidase subunit I [K00425; EC 7.1.1.7]
- Dd586_2477: cytochrome bd ubiquinol oxidase subunit I [K00425; EC 7.1.1.7]
- Dd586_1193: cytochrome d ubiquinol oxidase, subunit II [K00426; EC 7.1.1.7]
- Dd586_2476: cytochrome d ubiquinol oxidase, subunit II [K00426; EC 7.1.1.7]
- Dd586_1194: cyd operon protein YbgT [K00424; EC 7.1.1.7]
- Dd586_0128: outer membrane efflux protein [K12340]
- Dd586_0323: type I secretion outer membrane protein, TolC family [K12340]
- Dd586_1235: polysaccharide export protein [K01991]
- Dd586_1236: protein tyrosine phosphatase [K25307; EC 3.1.3.48]
- Dd586_1237: capsular exopolysaccharide family [K16692; EC 2.7.10.3]
- Dd586_0658: UDP-N-acetylglucosamine 2-epimerase [K01791; EC 5.1.3.14]
- Dd586_3897: UDP-N-acetylglucosamine 2-epimerase [K01791; EC 5.1.3.14]
- Dd586_3896: nucleotide sugar dehydrogenase [K02472; EC 1.1.1.336]
- Dd586_3087: Pectinesterase [K01051; EC 3.1.1.11]
- Dd586_1489: Cellulase [K01179; EC 3.2.1.4]
- Dd586_1513: anti-sigma-28 factor, FlgM [K02398]

Compounds on the reference map, across all species
Oxygen; Orthophosphate; L-Glutamate; D-Glucose; Manganese; Oxaloacetate; Zinc cation; Succinate; L-Aspartate; L-Glutamine; Copper; Nitrite; D-Glucose 6-phosphate; Fumarate; (S)-Malate; Citrate; Acetoacetate; CO; Potassium cation; Nitrate; Hydrogen; Nickel; Magnesium cation; Ubiquinone; Nitric oxide; L-Noradrenaline; Nitrogen; L-Adrenaline; Menaquinone; L-Fucose; Trimethylamine N-oxide; Bacitracin; Tetrathionate; (3R)-3-Hydroxydodecanoyl-[acyl-carrier protein]; 2-Demethylmenaquinone; Fe-enterobactin; Vancomycin; Lead; Polymyxin B; N-(3-(S)-Hydroxybutyryl)homoserine lactone; 3-Hydroxy-palmitic acid methyl ester; Ramoplanin A2; Colistin sulfate; Fe3+; AI-2; 3',5'-Cyclic diGMP; CAI-1; 12-Methyltetradecanoic acid; cis-11-Methyl-2-dodecenoic acid; AIP-1; CSP; AIP-2; AIP-3; AIP-4; AgrD1 peptide

Related pathways
- Oxidative phosphorylation; Peptidoglycan biosynthesis; Nitrogen metabolism; Bacterial chemotaxis; Flagellar assembly; Bacterial secretion system
